Organism: Paenibacillus oralis. Proteins placed by automatic annotation (unreviewed entries).

Other members. Genes: EHV15_03890 (A0A3P3U0Z0), nifN (EHV15_27470, A0A3P3UCD8), nifB (EHV15_27495, A0A3P3UCQ8)

Pathway: Fe-Mo cofactor biosynthesis (cofactor biosynthesis) in Paenibacillus oralis.
